Non-phosphorylated Entner-Doudoroff pathway in Halobacterium salinarum NRC-1 ATCC 700922

Genome GCF_000006805.1 (Euryarchaeota); 3 of 11 orthologous groups present.

- Gdh, Glucose 1-dehydrogenase (COG1063; EC 1.1.1.47): VNG_RS01740 (WP_010902286.1, 356 aa), VNG_RS03990 (WP_010902730.1, 338 aa), VNG_RS10245 (WP_010903958.1, 347 aa)
- Gld, Glucose 1-dehydrogenase (COG2303; EC 1.1.5.9): VNG_RS04040 (WP_010902740.1, 529 aa)
- Gad, Gluconate dehydratase (COG4948; EC 4.2.1.39): VNG_RS01725 (WP_010902283.1, 412 aa), VNG_RS04190 (WP_012289275.1, 331 aa), VNG_RS07120 (WP_010903344.1, 343 aa)
Not found in this genome: Gnl (COG3386), GntK (COG3265), GntF (COG1070), CutA (COG1529), CutB (COG1319), CutC (COG2080), GckA (COG2379), GarK (COG1929)
